Lipoprotein biosynthesis (N-acyl transfer) in Targowskia paracuniculus

Class: Protein modification. Proteins placed by automatic annotation (unreviewed entries).

Member: apolipoprotein N-acyltransferase (EC 2.3.1.269). Genes: lnt (B0187_02265, A0A1T0AV41)
  N-terminal S-1,2-diacyl-sn-glyceryl-L-cysteinyl-[lipoprotein] + a glycerophospholipid = N-acyl-S-1,2-diacyl-sn-glyceryl-L-cysteinyl-[lipoprotein] + a 2-acyl-sn-glycero-3-phospholipid + H(+) [RHEA:48228]
